Organism: Pullulanibacillus camelliae. Proteins placed by automatic annotation (unreviewed entries).

Sub-pathway: iminoaspartate from L-aspartate (oxidase route)
Step 1 of 1: L-aspartate oxidase (EC 1.4.3.16). Genes: nadB (GCM10011391_06600, A0A8J2VHB8)
  L-aspartate + O2 = iminosuccinate + H2O2 [RHEA:25876]

Sub-pathway: nicotinate D-ribonucleotide from nicotinate
Step 1 of 1: nicotinate phosphoribosyltransferase (EC 6.3.4.21). Genes: GCM10011391_10930 (A0A8J2YBQ0)
  5-phospho-alpha-D-ribose 1-diphosphate + nicotinate + ATP + H2O = nicotinate beta-D-ribonucleotide + ADP + phosphate + diphosphate [RHEA:36163]
Step 1 of 1: nicotinate phosphoribosyltransferase (EC 6.3.4.21); nicotinate-nucleotide diphosphorylase (carboxylating) (EC 2.4.2.19). Genes: GCM10011391_37860 (A0A8J2YN95)
  5-phospho-alpha-D-ribose 1-diphosphate + nicotinate + ATP + H2O = nicotinate beta-D-ribonucleotide + ADP + phosphate + diphosphate [RHEA:36163]
  nicotinate beta-D-ribonucleotide + CO2 + diphosphate = quinolinate + 5-phospho-alpha-D-ribose 1-diphosphate + 2 H(+) [RHEA:12733]

Sub-pathway: quinolinate from iminoaspartate
Step 1 of 1: quinolinate synthase (EC 2.5.1.72). Genes: nadA (GCM10011391_06580, A0A8J2VNF8)
  iminosuccinate + dihydroxyacetone phosphate = quinolinate + phosphate + 2 H2O + H(+) [RHEA:25888]

Sub-pathway: nicotinate D-ribonucleotide from quinolinate
Step 1 of 1: nicotinate-nucleotide diphosphorylase (carboxylating) (EC 2.4.2.19). Genes: nadC (GCM10011391_06590, A0A8J2VLC6)
  nicotinate beta-D-ribonucleotide + CO2 + diphosphate = quinolinate + 5-phospho-alpha-D-ribose 1-diphosphate + 2 H(+) [RHEA:12733]

Sub-pathway: deamido-NAD(+) from nicotinate D-ribonucleotide
Step 1 of 1: nicotinate-nucleotide adenylyltransferase (EC 2.7.7.18). Genes: nadD (GCM10011391_22720, A0A8J3DWB2)
  nicotinate beta-D-ribonucleotide + ATP + H(+) = deamido-NAD(+) + diphosphate [RHEA:22860]

Sub-pathway: NAD(+) from deamido-NAD(+) (ammonia route)
Step 1 of 1: NAD(+) synthase (EC 6.3.1.5). Genes: nadE (GCM10011391_15280, A0A8J2YCL2)
  deamido-NAD(+) + NH4(+) + ATP = AMP + diphosphate + NAD(+) + H(+) [RHEA:21188]

Pathway: NAD(+) biosynthesis (cofactor biosynthesis) in Pullulanibacillus camelliae.
